Ubiquitin mediated proteolysis - Oryza sativa japonica (Japanese rice)
KEGG pathway osa04120
Organism: Oryza sativa japonica (Japanese rice) (Eukaryotes > Plants > Monocots > Grass family)
Derived from the reference map by orthology, which does not show that the pathway is active here.
Class: Genetic Information Processing > Folding, sorting and degradation

Protein ubiquitination plays an important role in eukaryotic cellular processes. It mainly functions as a signal for 26S proteasome dependent protein degradation. The addition of ubiquitin to proteins being degraded is performed by a reaction cascade consisting of three enzymes, named E1 (ubiquitin activating enzyme), E2 (ubiquitin conjugating enzyme), and E3 (ubiquitin ligase). Each E3 has specificity to its substrate, or proteins to be targeted by ubiquitination. Many E3s are discovered in eukaryotes and they are classified into four types: HECT type, U-box type, single RING-finger type, and multi-subunit RING-finger type. Multi-subunit RING-finger E3s are exemplified by cullin-Rbx E3s and APC/C. They consist of a RING-finger-containing subunit (RBX1 or RBX2) that functions to bind E2s, a scaffold-like cullin molecule, adaptor proteins, and a target recognizing subunit that binds substrates.

Genes
- 4328390: polyubiquitin [K08770]
- OsJ_16259 (4337080): polyubiquitin 3 [K08770]
- 4341860: polyubiquitin [K08770]
- 4348886: polyubiquitin [K08770]
- 9272016: polyubiquitin [K08770]
- 107277317: ubiquitin-ribosomal protein eL40 fusion protein [K02927]
- 136351794: ubiquitin-ribosomal protein eL40z fusion protein-like [K02927]
- OJ1175C11.2 (4332169): ubiquitin-ribosomal protein eL40z fusion protein [K02927]
- 4332312: ubiquitin-ribosomal protein eL40A fusion protein [K02927]
- 4343261: ubiquitin-ribosomal protein eL40 fusion protein [K02927]
- 4347232: uncharacterized protein [K02927]
- 4347411: uncharacterized protein isoform X1 [K02927]
- UBQ2 (4347896): ubiquitin-ribosomal protein eL40y fusion protein [K02927]
- 107277614: ubiquitin-ribosomal protein eS31 fusion protein [K02977]
- OsJ_01558 (4326977): ubiquitin-ribosomal protein eS31z fusion protein [K02977]
- OsJ_17209 (4337883): ubiquitin-ribosomal protein eS31y fusion protein [K02977]
- 4332529: ubiquitin-activating enzyme E1 3 [K03178; EC 6.2.1.45]
- 4344380: ubiquitin-activating enzyme E1 3 isoform X1 [K03178; EC 6.2.1.45]
- 4349557: ubiquitin-activating enzyme E1 2 [K03178; EC 6.2.1.45]
- 9271171: ubiquitin-activating enzyme E1 2-like [K03178; EC 6.2.1.45]
- 4350554: SUMO-activating enzyme subunit 1A isoform X1 [K10684; EC 6.2.1.45]
- 4343750: SUMO-activating enzyme subunit 2 isoform X1 [K10685; EC 6.2.1.45]
- 4325169: NEDD8-activating enzyme E1 catalytic subunit [K10686; EC 6.2.1.64]
- 4334386: ubiquitin-conjugating enzyme E2 2 [K10573; EC 2.3.2.23]
- 4337993: ubiquitin-conjugating enzyme E2 2 [K10573; EC 2.3.2.23]
- 4342488: ubiquitin-conjugating enzyme E2 2 [K10573; EC 2.3.2.23]
- 4325174: uncharacterized protein [K06688; EC 2.3.2.23]

Related pathways
- Proteasome

References
- Kamura T. [Cullin-based E3 family] Tanpakushitsu Kakusan Koso 51:1167-72 (2006)
- Matsuda N. [Overview: hereditary disorders caused by dysfunction of ubiquitylation] Tanpakushitsu Kakusan Koso 51:1402-7 (2006)
- Tokunaga F. [E2 ubiquitin-conjugating enzymes: structures and functions] Tanpakushitsu Kakusan Koso 51:1150-6 (2006)
- Nalepa G et al. Drug discovery in the ubiquitin-proteasome system. Nat Rev Drug Discov 5:596-613 (2006) doi:10.1038/nrd2056
- Hsu YJ and Goodman SR. Spectrin and ubiquitination: a review. Cell Mol Biol (Noisy-le-grand) Suppl 51:OL801-7 (2005)
- Hatakeyama S and Nakayama KI. Ubiquitylation as a quality control system for intracellular proteins. J Biochem 134:1-8 (2003) doi:10.1093/jb/mvg106
- Lee J and Zhou P. DCAFs, the missing link of the CUL4-DDB1 ubiquitin ligase. Mol Cell 26:775-80 (2007) doi:10.1016/j.molcel.2007.06.001
